Ergosterol biosynthesis in Maudiozyma saulgeensis

Class: Steroid metabolism. Proteins placed by automatic annotation (unreviewed entries).

Sub-pathway: ergosterol from zymosterol
Step 1 of 5: sterol 24-C-methyltransferase (EC 2.1.1.41). Genes: KASA_0Q01738G (A0A1X7QXR4)
  zymosterol + S-adenosyl-L-methionine = fecosterol + S-adenosyl-L-homocysteine + H(+) [RHEA:21128]

Not placed at a step:
Other members. Genes: KASA_0Q08393G (A0A1X7QY45)
